Organism: Salegentibacter salegens. Proteins placed by automatic annotation (unreviewed entries).

Sub-pathway: 7,8-diaminononanoate from 8-amino-7-oxononanoate (SAM route)
Step 1 of 1: adenosylmethionine--8-amino-7-oxononanoate transaminase (EC 2.6.1.62). Genes: bioA (SAMN05878281_2659, A0A1M7MSY7)
  (8S)-8-amino-7-oxononanoate + S-adenosyl-L-methionine = S-adenosyl-4-methylsulfanyl-2-oxobutanoate + (7R,8S)-7,8-diammoniononanoate [RHEA:16861]

Sub-pathway: biotin from 7,8-diaminononanoate
Step 1 of 2: dethiobiotin synthase (EC 6.3.3.3). Genes: bioD (SAMN05878281_2658, A0A1M7MST3)
  (7R,8S)-7,8-diammoniononanoate + CO2 + ATP = (4R,5S)-dethiobiotin + ADP + phosphate + 3 H(+) [RHEA:15805]
Step 2 of 2: biotin synthase (EC 2.8.1.6). Genes: bioB (SAMN05878281_2662, A0A1M7MUF7)
  (4R,5S)-dethiobiotin + (sulfur carrier)-SH + 2 reduced [2Fe-2S]-[ferredoxin] + 2 S-adenosyl-L-methionine = (sulfur carrier)-H + biotin + 2 5'-deoxyadenosine + 2 L-methionine + 2 oxidized [2Fe-2S]-[ferredoxin] [RHEA:22060]

Pathway: biotin biosynthesis (cofactor biosynthesis) in Salegentibacter salegens.
